Organism: Saprospira grandis str. Lewin. Proteins placed by automatic annotation (unreviewed entries).

Sub-pathway: thiamine phosphate from 4-amino-2-methyl-5-diphosphomethylpyrimidine and 4-methyl-5-(2-phosphoethyl)-thiazole
Step 1 of 1: thiamine phosphate synthase (EC 2.5.1.3). Genes: thiE (SGRA_1454, H6L7W8)
  2-(2-carboxy-4-methylthiazol-5-yl)ethyl phosphate + 4-amino-2-methyl-5-(diphosphooxymethyl)pyrimidine + 2 H(+) = thiamine phosphate + CO2 + diphosphate [RHEA:47848]
  2-[(2R,5Z)-2-carboxy-4-methylthiazol-5(2H)-ylidene]ethyl phosphate + 4-amino-2-methyl-5-(diphosphooxymethyl)pyrimidine + 2 H(+) = thiamine phosphate + CO2 + diphosphate [RHEA:47844]
  4-methyl-5-(2-phosphooxyethyl)-thiazole + 4-amino-2-methyl-5-(diphosphooxymethyl)pyrimidine + H(+) = thiamine phosphate + diphosphate [RHEA:22328]

Sub-pathway: thiamine diphosphate from thiamine phosphate
Step 1 of 1: thiamine-phosphate kinase (EC 2.7.4.16). Genes: thiL (SGRA_2362, H6L4R6)
  thiamine phosphate + ATP = thiamine diphosphate + ADP [RHEA:15913]

Not placed at a step:
Member: phosphomethylpyrimidine synthase (EC 4.1.99.17). Genes: thiC (SGRA_1450, H6L7W4)
  5-amino-1-(5-phospho-beta-D-ribosyl)imidazole + S-adenosyl-L-methionine = 4-amino-2-methyl-5-(phosphooxymethyl)pyrimidine + CO + 5'-deoxyadenosine + formate + L-methionine + 3 H(+) [RHEA:24840]
Member: thiazole synthase (EC 2.8.1.10). Genes: thiG (SGRA_1455, H6L7W9)
  [ThiS sulfur-carrier protein]-C-terminal-Gly-aminoethanethioate + 2-iminoacetate + 1-deoxy-D-xylulose 5-phosphate = [ThiS sulfur-carrier protein]-C-terminal Gly-Gly + 2-[(2R,5Z)-2-carboxy-4-methylthiazol-5(2H)-ylidene]ethyl phosphate + 2 H2O + H(+) [RHEA:26297]

Pathway: thiamine diphosphate biosynthesis (cofactor biosynthesis) in Saprospira grandis str. Lewin.
